Chromatin organisation > histone chaperone activities > HIRA histone chaperone complex > component HIRA
Triticum dicoccoides, MapMan bin assignment (PLAZA 5.0)

Identifier: 12.2.3.1
Parent bin: Chromatin organisation > histone chaperone activities > HIRA histone chaperone complex

Genes assigned to this bin (2):
- LOC119294510 (protein HIRA-like)
- LOC119287175 (protein HIRA)
